Organism: Duncaniella dubosii. Proteins placed by automatic annotation (unreviewed entries).

Sub-pathway: adenosylcobalamin from cob(II)yrinate a,c-diamide
Step 2 of 7: corrinoid adenosyltransferase (EC 2.5.1.17). Genes: E7747_04515 (A0A4P7W2J1)
  2 cob(II)alamin + reduced [electron-transfer flavoprotein] + 2 ATP = 2 adenosylcob(III)alamin + 2 triphosphate + oxidized [electron-transfer flavoprotein] + 3 H(+) [RHEA:28671]
  2 cob(II)yrinate a,c diamide + reduced [electron-transfer flavoprotein] + 2 ATP = 2 adenosylcob(III)yrinate a,c-diamide + 2 triphosphate + oxidized [electron-transfer flavoprotein] + 3 H(+) [RHEA:11528]
Step 7 of 7: adenosylcobinamide-GDP ribazoletransferase (EC 2.7.8.26). Genes: cobS (E7747_02025, A0A4P7W1G8)
  alpha-ribazole + adenosylcob(III)inamide-GDP = adenosylcob(III)alamin + GMP + H(+) [RHEA:16049]
  alpha-ribazole 5'-phosphate + adenosylcob(III)inamide-GDP = adenosylcob(III)alamin 5'-phosphate + GMP + H(+) [RHEA:23560]

Not placed at a step:
Other members. Genes: cobQ (E7747_02005, A0A4P7W017), cobD (E7747_02015, A0A4V1D2Z1)

Pathway: adenosylcobalamin biosynthesis (cofactor biosynthesis) in Duncaniella dubosii.
